1,6-anhydro-N-acetylmuramate degradation in Vibrio fortis

Class: Amino-sugar metabolism. Proteins placed by automatic annotation (unreviewed entries).

Member: anhydro-N-acetylmuramic acid kinase (EC 2.7.1.170). Genes: anmK (VFDL14_09635, A0A066UIK7)
  1,6-anhydro-N-acetyl-beta-muramate + ATP + H2O = N-acetyl-D-muramate 6-phosphate + ADP + H(+) [RHEA:24952]
Member: N-acetylmuramic acid 6-phosphate etherase (EC 4.2.1.126). Genes: murQ (VFDL14_09630, A0A066URY6)
  N-acetyl-D-muramate 6-phosphate + H2O = N-acetyl-D-glucosamine 6-phosphate + (R)-lactate [RHEA:26410]
